# Spliceosome - Epinephelus fuscoguttatus (brown-marbled grouper)
KEGG pathway efo03040
Organism: Epinephelus fuscoguttatus (brown-marbled grouper) (Eukaryotes > Animals > Fishes > other Teleostei)
The steps and any description are KEGG's general ones. This genome's genes are matched to them by orthology.
Class: Genetic Information Processing > Transcription

After transcription, eukaryotic mRNA precursors contain protein-coding exons and noncoding introns. In the following splicing, introns are excised and exons are joined by a macromolecular complex, the spliceosome. The standard spliceosome is made up of five small nuclear ribonucleoproteins (snRNPs), U1, U2, U4, U5, and U6 snRNPs, and several spliceosome-associated proteins (SAPs). Spliceosomes are not a simple stable complex, but a dynamic family of particles that assemble on the mRNA precursor and help fold it into a conformation that allows transesterification to proceed. Various spliceosome forms (e.g. A-, B- and C-complexes) have been identified.

## Genes
125879595: LOW QUALITY PROTEIN: heat shock 70 kDa protein 1-like [K03283]
125879596: heat shock 70 kDa protein 1-like [K03283]
hspa8b (125889408): heat shock protein family A (Hsp70) member 8b [K03283]
hspa1b (125891314): heat shock 70 kDa protein-like [K03283]
hsc70 (125893733): heat shock cognate 71 kDa protein [K03283]
125898032: heat shock cognate 70 kDa protein [K03283]
125898033: heat shock cognate 71 kDa protein [K03283]
snw1 (125897077): SNW domain-containing protein 1 [K06063]
ppie (125900639): peptidyl-prolyl cis-trans isomerase E [K09564; EC 5.2.1.8]
ppih (125891797): peptidyl-prolyl cis-trans isomerase H isoform X1 [K09567; EC 5.2.1.8]
prpf19 (125894852): pre-mRNA-processing factor 19 [K10599; EC 2.3.2.27]
snrpb (125888441): small nuclear ribonucleoprotein-associated proteins B and B' [K11086]
snrpd1 (125904661): small nuclear ribonucleoprotein Sm D1 [K11087]
snrpd3l (125906233): small nuclear ribonucleoprotein D3 polypeptide, like [K11088]
snrpa (125888583): U1 small nuclear ribonucleoprotein A [K11091]
snrpa1 (125879872): U2 small nuclear ribonucleoprotein A' [K11092]
snrnp70 (125885354): U1 small nuclear ribonucleoprotein 70 kDa [K11093]
snrpb2 (125886383): U2 small nuclear ribonucleoprotein B'' [K11094]
snrpc (125887910): U1 small nuclear ribonucleoprotein C [K11095]
snrpd2 (125889464): small nuclear ribonucleoprotein Sm D2 [K11096]
snrpe (125891052): small nuclear ribonucleoprotein E [K11097]
snrpf (125882933): small nuclear ribonucleoprotein F [K11098]
snrpg (125891443): small nuclear ribonucleoprotein G [K11099]
sart1 (125883624): U4\/U6.U5 tri-snRNP-associated protein 1 [K11984]
lsm2 (125895311): smx5 [K12621]
lsm3 (125903260): snRNA-associated Sm-like protein LSm3 [K12622]
lsm4 (125896282): U6 snRNA-associated Sm-like protein LSm4 [K12623]
lsm5 (125881910): U6 snRNA-associated Sm-like protein LSm5 [K12624]
lsm6 (125883528): U6 snRNA-associated Sm-like protein LSm6 [K12625]
lsm7 (125895613): U6 snRNA-associated Sm-like protein LSm7 [K12626]
lsm8 (125882627): LSM8 homolog, U6 small nuclear RNA associated [K12627]
prpf4 (125906305): U4\/U6 small nuclear ribonucleoprotein Prp4 [K12662]
ppil1 (125894351): peptidyl-prolyl cis-trans isomerase-like 1 [K12733; EC 5.2.1.8]
hnrnpa1b (125891139): heterogeneous nuclear ribonucleoprotein A1b [K12741]
hnrnpa3 (125899398): heterogeneous nuclear ribonucleoprotein A3 [K12741]
ddx46 (125898399): probable ATP-dependent RNA helicase DDX46 [K12811; EC 5.6.2.7]
dhx16 (125893414): pre-mRNA-splicing factor ATP-dependent RNA helicase DHX16 [K12813; EC 5.6.2.6]
dhx38 (125904245): pre-mRNA-splicing factor ATP-dependent RNA helicase PRP16 isoform X1 [K12815; EC 5.6.2.6]
cdc40 (125896657): pre-mRNA-processing factor 17 [K12816]
prpf18 (125887807): pre-mRNA-splicing factor 18 isoform X1 [K12817]
125881324: ATP-dependent RNA helicase DHX8 [K12818; EC 5.6.2.6]
125881325: ATP-dependent RNA helicase DHX8-like [K12818; EC 5.6.2.6]
slu7 (125894746): pre-mRNA-splicing factor SLU7 [K12819]
125883550: ATP-dependent RNA helicase DHX15-like isoform X1 [K12820; EC 5.6.2.6]
125884103: ATP-dependent RNA helicase DHX15 [K12820; EC 5.6.2.6]
prpf40a (125899346): pre-mRNA-processing factor 40 homolog A isoform X1 [K12821]
rbm25b (125897445): RNA-binding protein 25b isoform X1 [K12822]
rbm25a (125901326): RNA-binding protein 25 isoform X1 [K12822]
ddx5 (125879086): probable ATP-dependent RNA helicase DDX5 isoform X1 [K12823; EC 5.6.2.7]
125884812: probable ATP-dependent RNA helicase DDX5 [K12823; EC 5.6.2.7]
125898465: transcription elongation regulator 1-like isoform X1 [K12824]
sf3a1 (125889735): splicing factor 3A subunit 1 [K12825]
sf3a2 (125902385): splicing factor 3A subunit 2 [K12826]
sf3a3 (125905417): splicing factor 3A subunit 3 [K12827]
sf3b1 (125899380): splicing factor 3B subunit 1 isoform X1 [K12828]
sf3b2 (125884031): splicing factor 3B subunit 2 isoform X1 [K12829]
sf3b3 (125887704): splicing factor 3B subunit 3 [K12830]
sf3b4 (125905288): splicing factor 3B subunit 4 [K12831]
sf3b5 (125903900): splicing factor 3B subunit 5 [K12832]
sf3b6 (125897486): splicing factor 3B subunit 6 [K12833]
phf5a (125880337): PHD finger-like domain-containing protein 5A [K12834]
ddx42 (125880198): ATP-dependent RNA helicase DDX42 isoform X1 [K12835; EC 5.6.2.7]
125885228: splicing factor U2AF 35 kDa subunit-like [K12836]
u2af1 (125899712): splicing factor U2AF 35 kDa subunit [K12836]
125879876: splicing factor U2AF 65 kDa subunit-like [K12837]
u2af2a (125893187): U2 small nuclear RNA auxiliary factor 2a isoform X1 [K12837]
125881623: poly(U)-binding-splicing factor PUF60-like isoform X1 [K12838]
puf60a (125902740): poly(U)-binding-splicing factor PUF60a [K12838]
smndc1 (125903630): survival of motor neuron-related-splicing factor 30 [K12839]
rbm17 (125882824): splicing factor 45 [K12840]
cherp (125895866): calcium homeostasis endoplasmic reticulum protein isoform X1 [K12841]
125881498: U2 snRNP-associated SURP motif-containing protein isoform X1 [K12842]
zgc:163098 (125898508): U2 snRNP-associated SURP motif-containing protein [K12842]
prpf3 (125893594): U4\/U6 small nuclear ribonucleoprotein Prp3 [K12843]
prpf31 (125892553): U4\/U6 small nuclear ribonucleoprotein Prp31 [K12844]
snu13b (125880591): SNU13 homolog, small nuclear ribonucleoprotein b (U4/U6.U5) [K12845]
snrnp27 (125890022): U4\/U6.U5 small nuclear ribonucleoprotein 27 kDa protein [K12846]
usp39 (125890706): U4\/U6.U5 tri-snRNP-associated protein 2 [K12847]
zmat2 (125898164): zinc finger matrin-type protein 2 [K12848]
prpf38a (125895891): pre-mRNA-splicing factor 38A isoform X1 [K12849]
prpf38b (125902172): pre-mRNA-splicing factor 38B [K12850]
eftud2 (125879830): 116 kDa U5 small nuclear ribonucleoprotein component [K12852]
snrnp200 (125889892): U5 small nuclear ribonucleoprotein 200 kDa helicase [K12854; EC 5.6.2.6]
prpf6 (125891768): pre-mRNA-processing factor 6 [K12855]
prpf8 (125888676): LOW QUALITY PROTEIN: pre-mRNA-processing-splicing factor 8 [K12856]
snrnp40 (125904424): U5 small nuclear ribonucleoprotein 40 kDa protein [K12857]
ddx23 (125891927): probable ATP-dependent RNA helicase DDX23 [K12858; EC 5.6.2.7]
txnl4a (125904626): thioredoxin-like protein 4A [K12859]
cdc5l (125903716): cell division cycle 5-like protein [K12860]
bcas2 (125891916): pre-mRNA-splicing factor SPF27 [K12861]
plrg1 (125886216): pleiotropic regulator 1 [K12862]
cwc15 (125898188): protein CWC15 homolog [K12863]
ctnnbl1 (125892091): beta-catenin-like protein 1 [K12864]
pqbp1 (125891526): polyglutamine-binding protein 1 [K12865]
wbp11 (125879075): WW domain-binding protein 11 [K12866]
xab2 (125879756): pre-mRNA-splicing factor SYF1 isoform X1 [K12867]
syf2 (125900521): pre-mRNA-splicing factor syf2 [K12868]
crnkl1 (125897050): crooked neck-like protein 1 [K12869]
isy1 (125887728): pre-mRNA-splicing factor ISY1 homolog [K12870]
ccdc12 (125893622): coiled-coil domain-containing protein 12 [K12871]
rbm22 (125894425): pre-mRNA-splicing factor RBM22 [K12872]
bud31 (125879249): protein BUD31 homolog [K12873]
aqr (125900537): RNA helicase aquarius isoform X1 [K12874]
acin1b (125883650): apoptotic chromatin condensation inducer 1b [K12875]
acin1a (125902856): apoptotic chromatin condensation inducer in the nucleus isoform X1 [K12875]
rbm8a (125892751): RNA-binding protein 8A [K12876]
magoh (125896031): protein mago nashi homolog [K12877]
thoc1 (125901950): THO complex subunit 1 [K12878]
thoc2 (125897761): THO complex subunit 2 [K12879]
thoc3 (125894813): THO complex subunit 3 [K12880]
alyref (125879197): THO complex subunit 4 isoform X1 [K12881]
125884004: THO complex subunit 4-A-like [K12881]
ncbp1 (125894869): nuclear cap-binding protein subunit 1 [K12882]
ncbp2 (125895828): nuclear cap-binding protein subunit 2 isoform X1 [K12883]
hnrnpcb (125883593): heterogeneous nuclear ribonucleoproteins C1\/C2 isoform X1 [K12884]
hnrnpca (125902111): heterogeneous nuclear ribonucleoproteins C1\/C2 isoform X1 [K12884]
rbmx (125894497): RNA-binding motif protein, X chromosome isoform X1 [K12885]
hnrnpk (125889776): heterogeneous nuclear ribonucleoprotein K [K12886]
hnrpkl (125905952): heterogeneous nuclear ribonucleoprotein K, like [K12886]
hnrnpm (125895564): heterogeneous nuclear ribonucleoprotein M [K12887]
hnrnpub (125896775): heterogeneous nuclear ribonucleoprotein Ub [K12888]
srsf1a (125888681): serine\/arginine-rich splicing factor 1A [K12890]
125898112: serine\/arginine-rich splicing factor 1B-like [K12890]
srsf2b (125879636): serine\/arginine-rich splicing factor 2b isoform X1 [K12891]
srsf2a (125881155): serine and arginine rich splicing factor 2a [K12891]
srsf3b (125891285): serine\/arginine-rich splicing factor 3b [K12892]
srsf3a (125894367): serine\/arginine-rich splicing factor 3a [K12892]
125891373: serine\/arginine-rich splicing factor 6-like isoform X1 [K12893]
srsf5b (125896727): serine and arginine rich splicing factor 5b [K12893]
srsf5a (125900483): serine and arginine rich splicing factor 5a isoform X1 [K12893]
srsf4 (125904469): serine\/arginine-rich splicing factor 4 isoform X1 [K12893]
srsf7a (125888786): serine and arginine rich splicing factor 7a [K12896]
tra2b (125900174): transformer-2 protein homolog beta [K12897]
125900909: transformer-2 protein homolog alpha-like isoform X1 [K12897]
tra2a (125905410): transformer-2 protein homolog alpha isoform X1 [K12897]
srsf10a (125892635): serine\/arginine-rich splicing factor 10 [K12900]
125905125: serine\/arginine-rich splicing factor 10-like [K12900]
eif4a3 (125885883): eukaryotic initiation factor 4A-III [K13025; EC 5.6.2.7]
sf1 (125883562): splicing factor 1 isoform X1 [K13095]
fus (125879601): RNA-binding protein FUS [K13098]
taf15 (125888623): TATA-binding protein-associated factor 2N isoform X1 [K13098]
gpkow (125891525): G-patch domain and KOW motifs-containing protein [K13101]
bud13 (125898225): BUD13 homolog [K13106]
rbmx2 (125898756): LOW QUALITY PROTEIN: RNA-binding motif protein, X-linked 2 [K13107]
snip1 (125892790): smad nuclear-interacting protein 1 [K13108]
thoc5 (125890538): THO complex subunit 5 homolog [K13174]
thoc6 (125879305): THO complex subunit 6 homolog [K13175]
thoc7 (125889938): THO complex subunit 7 homolog [K13176]
125881377: U1 spliceosomal RNA [K14276]
125888169: U1 spliceosomal RNA [K14276]
125889569: U1 spliceosomal RNA [K14276]
125891031: U1 spliceosomal RNA [K14276]
125897644: U1 spliceosomal RNA [K14276]
125897653: U1 spliceosomal RNA [K14276]
125897663: U1 spliceosomal RNA [K14276]
125897674: U1 spliceosomal RNA [K14276]
125897687: U1 spliceosomal RNA [K14276]
125897698: U1 spliceosomal RNA [K14276]
125899054: U1 spliceosomal RNA [K14276]
125902892: U1 spliceosomal RNA [K14276]
125878718: U2 spliceosomal RNA [K14277]
125886653: U2 spliceosomal RNA [K14277]
125886654: U2 spliceosomal RNA [K14277]
125886655: U2 spliceosomal RNA [K14277]
125889588: U2 spliceosomal RNA [K14277]
125889589: U2 spliceosomal RNA [K14277]
125897655: U2 spliceosomal RNA [K14277]
125897656: U2 spliceosomal RNA [K14277]
125897657: U2 spliceosomal RNA [K14277]
125897659: U2 spliceosomal RNA [K14277]
125888153: U4 spliceosomal RNA [K14278]
125888154: U4 spliceosomal RNA [K14278]
125888155: U4 spliceosomal RNA [K14278]
125888170: U4 spliceosomal RNA [K14278]
125888171: U4 spliceosomal RNA [K14278]
125901483: U4 spliceosomal RNA [K14278]
125901498: U4 spliceosomal RNA [K14278]
125901499: U4 spliceosomal RNA [K14278]
125901500: U4 spliceosomal RNA [K14278]
125881378: U5 spliceosomal RNA [K14279]
125892465: U5 spliceosomal RNA [K14279]
125892475: U5 spliceosomal RNA [K14279]
125892476: U5 spliceosomal RNA [K14279]
125892477: U5 spliceosomal RNA [K14279]
125892478: U5 spliceosomal RNA [K14279]
125897665: U5 spliceosomal RNA [K14279]
125902920: U5 spliceosomal RNA [K14279]
125902921: U5 spliceosomal RNA [K14279]
125902922: U5 spliceosomal RNA [K14279]
125902923: U5 spliceosomal RNA [K14279]
125902924: U5 spliceosomal RNA [K14279]
125902925: U5 spliceosomal RNA [K14279]
125902926: U5 spliceosomal RNA [K14279]
125902927: U5 spliceosomal RNA [K14279]
125902928: U5 spliceosomal RNA [K14279]
125902929: U5 spliceosomal RNA [K14279]
125902931: U5 spliceosomal RNA [K14279]
125902933: U5 spliceosomal RNA [K14279]
125902934: U5 spliceosomal RNA [K14279]
125902935: U5 spliceosomal RNA [K14279]
125902936: U5 spliceosomal RNA [K14279]
125902937: U5 spliceosomal RNA [K14279]
125902938: U5 spliceosomal RNA [K14279]
125902939: U5 spliceosomal RNA [K14279]
125902940: U5 spliceosomal RNA [K14279]
125889574: U6 spliceosomal RNA [K14280]
125889576: U6 spliceosomal RNA [K14280]
125891032: U6 spliceosomal RNA [K14280]
125897671: U6 spliceosomal RNA [K14280]
125897681: U6 spliceosomal RNA [K14280]
125901485: U6 spliceosomal RNA [K14280]
casc3 (125879590): protein CASC3 [K14323]
rp9 (125904428): retinitis pigmentosa 9 protein [K19604]
srsf9 (125906015): serine\/arginine-rich splicing factor 9 [K21123]
cwc25 (125883808): pre-mRNA-splicing factor CWC25 homolog [K28450]
yju2 (125901065): splicing factor YJU2 [K28527]
